A KEGG organism pathway
Organism: Paenibacillus sonchi (Prokaryotes > Bacteria > Bacilli > Paenibacillus)
The steps and any description are KEGG's general ones. This genome's genes are matched to them by orthology.

Reaction sequence 1
(1) alpha-D-Glucose => alpha-D-Glucose 6-phosphate. ATP + alpha-D-Glucose <=> ADP + alpha-D-Glucose 6-phosphate (R01786, EC 2.7.1.2). Catalysed by glucokinase: JI735_02530, JI735_09495.
(2) alpha-D-Glucose 6-phosphate <=> D-Fructose 6-phosphate (R13199, EC 5.3.1.9). Catalysed by glucose-6-phosphate isomerase: JI735_15545.
(3) D-Fructose 6-phosphate => D-Fructose 1,6-bisphosphate. ATP + D-Fructose 6-phosphate <=> ADP + D-Fructose 1,6-bisphosphate (R00756, EC 2.7.1.11). Catalysed by 6-phosphofructokinase 1: pfkA (JI735_21670); 6-phosphofructokinase 2: JI735_18755.
(4) D-Fructose 1,6-bisphosphate <=> Glycerone phosphate + D-Glyceraldehyde 3-phosphate (R01068, EC 4.1.2.13). Catalysed by fructose-bisphosphate aldolase, class I: JI735_20750; fructose-bisphosphate aldolase, class II: fba (JI735_09245), JI735_33280.
(5) Glycerone phosphate <=> D-Glyceraldehyde 3-phosphate. D-Glyceraldehyde 3-phosphate <=> Glycerone phosphate (R01015, EC 5.3.1.1). Catalysed by triosephosphate isomerase (TIM): JI735_09560.
(6) D-Glyceraldehyde 3-phosphate <=> 3-Phospho-D-glyceroyl phosphate. D-Glyceraldehyde 3-phosphate + Orthophosphate + NAD+ <=> 3-Phospho-D-glyceroyl phosphate + NADH + H+ (R01061, EC 1.2.1.12). Catalysed by glyceraldehyde 3-phosphate dehydrogenase (phosphorylating): gap (JI735_09550).
(7) 3-Phospho-D-glyceroyl phosphate <=> 3-Phospho-D-glycerate. ATP + 3-Phospho-D-glycerate <=> ADP + 3-Phospho-D-glyceroyl phosphate (R01512, EC 2.7.2.3). Catalysed by phosphoglycerate kinase: JI735_09555.
(8) 3-Phospho-D-glycerate <=> 2-Phospho-D-glycerate. 2-Phospho-D-glycerate <=> 3-Phospho-D-glycerate (R01518, EC 5.4.2.11, 5.4.2.12). Catalysed by 2,3-bisphosphoglycerate-dependent phosphoglycerate mutase: gpmA (JI735_03000), JI735_14920, JI735_15135, JI735_28350; 2,3-bisphosphoglycerate-independent phosphoglycerate mutase: JI735_09565; 2,3-bisphosphoglycerate-dependent phosphoglycerate mutase: JI735_14755.
(9) 2-Phospho-D-glycerate <=> Phosphoenolpyruvate. 2-Phospho-D-glycerate <=> Phosphoenolpyruvate + H2O (R00658, EC 4.2.1.11). Catalysed by enolase 1/2/3: eno (JI735_09570).
(10) Phosphoenolpyruvate => Pyruvate. ATP + Pyruvate <=> ADP + Phosphoenolpyruvate (R00200, EC 2.7.1.40). Catalysed by pyruvate kinase: pyk (JI735_20455), pyk (JI735_20755).

Further reactions
- D-Fructose 1,6-bisphosphate => D-Fructose 6-phosphate. D-Fructose 1,6-bisphosphate + H2O <=> D-Fructose 6-phosphate + Orthophosphate (R00762, EC 3.1.3.11). Catalysed by fructose-1,6-bisphosphatase II: glpX (JI735_14635).
- Pyruvate <=> Acetyl-CoA. 2 Reduced ferredoxin + Acetyl-CoA + CO2 + 2 H+ <=> 2 Oxidized ferredoxin + Pyruvate + CoA (R01196, EC 1.2.7.1). Catalysed by pyruvate ferredoxin oxidoreductase alpha subunit: JI735_26600; pyruvate ferredoxin oxidoreductase gamma subunit: JI735_26605.
- Pyruvate + Thiamin diphosphate => 2-(alpha-Hydroxyethyl)thiamine diphosphate. Pyruvate + Thiamin diphosphate <=> 2-(alpha-Hydroxyethyl)thiamine diphosphate + CO2 (R00014, EC 1.2.4.1). Catalysed by pyruvate dehydrogenase E1 component subunit alpha: pdhA (JI735_26155).
- 2-(alpha-Hydroxyethyl)thiamine diphosphate + Enzyme N6-(lipoyl)lysine <=> [Dihydrolipoyllysine-residue acetyltransferase] S-acetyldihydrolipoyllysine + Thiamin diphosphate (R03270, EC 1.2.4.1). Catalysed by pyruvate dehydrogenase E1 component subunit alpha: pdhA.
- [Dihydrolipoyllysine-residue acetyltransferase] S-acetyldihydrolipoyllysine <=> Acetyl-CoA + Enzyme N6-(dihydrolipoyl)lysine. Acetyl-CoA + Enzyme N6-(dihydrolipoyl)lysine <=> CoA + [Dihydrolipoyllysine-residue acetyltransferase] S-acetyldihydrolipoyllysine (R02569, EC 2.3.1.12). Catalysed by pyruvate dehydrogenase E2 component (dihydrolipoyllysine-residue acetyltransferase): JI735_26145, JI735_32445.
- Enzyme N6-(dihydrolipoyl)lysine <=> Enzyme N6-(lipoyl)lysine. Enzyme N6-(dihydrolipoyl)lysine + NAD+ <=> Enzyme N6-(lipoyl)lysine + NADH + H+ (R07618, EC 1.8.1.4). Catalysed by dihydrolipoyl dehydrogenase: lpdA (JI735_26140), lpdA (JI735_30990), lpdA (JI735_32440).
- alpha-D-Glucose <=> beta-D-Glucose (R01602, EC 5.1.3.3). Catalysed by aldose 1-epimerase: JI735_03355, JI735_26960.
- beta-D-Glucose => beta-D-Glucose 6-phosphate. ATP + beta-D-Glucose <=> ADP + beta-D-Glucose 6-phosphate (R01600, EC 2.7.1.2). Catalysed by glucokinase: JI735_02530, JI735_09495.
- alpha-D-Glucose 6-phosphate <=> beta-D-Glucose 6-phosphate (R02739, EC 5.3.1.9). Catalysed by glucose-6-phosphate isomerase: JI735_15545.
- alpha-D-Glucose 6-phosphate <=> beta-D-Fructose 6-phosphate (R02740, EC 5.3.1.9). Catalysed by glucose-6-phosphate isomerase: JI735_15545.
- Acetate => Acetyl-CoA. ATP + Acetate + CoA <=> AMP + Diphosphate + Acetyl-CoA (R00235, EC 6.2.1.1). Catalysed by acetyl-CoA synthetase: JI735_13125, acsA (JI735_27320).
- Acetaldehyde <=> Acetate. Acetaldehyde + NAD+ + H2O <=> Acetate + NADH + H+ (R00710, EC 1.2.1.3). Catalysed by aldehyde dehydrogenase (NAD+): JI735_07105.
- (S)-Lactate <=> Pyruvate. (S)-Lactate + NAD+ <=> Pyruvate + NADH + H+ (R00703, EC 1.1.1.27). Catalysed by L-lactate dehydrogenase: JI735_11175, JI735_25735.
- Ethanol <=> Acetaldehyde. Ethanol + NADP+ <=> Acetaldehyde + NADPH + H+ (R00746, EC 1.1.1.2). Catalysed by alcohol dehydrogenase (NADP+): JI735_25035.
- Ethanol <=> Acetaldehyde. Ethanol + NAD+ <=> Acetaldehyde + NADH + H+ (R00754, EC 1.1.1.1). Catalysed by S-(hydroxymethyl)glutathione dehydrogenase / alcohol dehydrogenase: JI735_25605.
- D-Glucose 1-phosphate <=> alpha-D-Glucose 6-phosphate (R00959, EC 5.4.2.2). Catalysed by phosphoglucomutase: JI735_06285.
- D-Glucose => alpha-D-Glucose 6-phosphate. Protein N(pi)-phospho-L-histidine + D-Glucose <=> Protein histidine + alpha-D-Glucose 6-phosphate (R02738, EC 2.7.1.199). Catalysed by sugar PTS system EIIA component: JI735_23630, JI735_32460; glucose PTS system EIICBA or EIICB component: JI735_18430, JI735_27360.
- Salicin => Salicin 6-phosphate. Protein N(pi)-phospho-L-histidine + Salicin <=> Protein histidine + Salicin 6-phosphate (R04394, EC 2.7.1.-). Catalysed by sugar PTS system EIIA component: JI735_23630, JI735_32460.
- Salicin 6-phosphate => beta-D-Glucose 6-phosphate. Salicin 6-phosphate + H2O <=> Salicyl alcohol + beta-D-Glucose 6-phosphate (R05134, EC 3.2.1.86). Catalysed by 6-phospho-beta-glucosidase: JI735_10105; 6-phospho-beta-glucosidase: JI735_07785, ascB (JI735_19920).
- Arbutin => Arbutin 6-phosphate. Protein N(pi)-phospho-L-histidine + Arbutin <=> Protein histidine + Arbutin 6-phosphate (R05132, EC 2.7.1.-). Catalysed by sugar PTS system EIIA component: JI735_23630, JI735_32460.
- Arbutin 6-phosphate => beta-D-Glucose 6-phosphate. Arbutin 6-phosphate + H2O <=> Hydroquinone + beta-D-Glucose 6-phosphate (R05133, EC 3.2.1.86). Catalysed by 6-phospho-beta-glucosidase: JI735_10105; 6-phospho-beta-glucosidase: JI735_07785, ascB.

This pathway is Glycolysis / Gluconeogenesis - Paenibacillus sonchi.
KEGG pathway pson00010
Class: Metabolism > Carbohydrate metabolism

Modules complete in this genome
- Glycolysis, core module involving three-carbon compounds (M00002)
- Glycolysis (Embden-Meyerhof pathway), glucose => pyruvate (M00001)
